A KEGG organism pathway
Organism: Entamoeba dispar (Eukaryotes > Protists > Amoebozoa > Entamoeba)
Projected from a reference pathway through KEGG orthologs, so not all of it need apply to this organism.

## Reaction sequence 1 (genes listed for only part of it)
Step 1: IMP => N6-(1,2-Dicarboxyethyl)-AMP. Reaction R01135. No gene is listed for this step.
Step 2: N6-(1,2-Dicarboxyethyl)-AMP => AMP. Reaction R01083. No gene is listed for this step.
Step 3: AMP <=> ADP. ATP + AMP <=> 2 ADP (R00127, EC 2.7.4.3). Catalysed by adenylate kinase: EDI_271660; adenylate kinase: EDI_319260.
Step 4: ADP <=> ATP. ATP + NDP <=> ADP + Nucleoside triphosphate (R00331, EC 2.7.4.6). Catalysed by nucleoside-diphosphate kinase: EDI_309660.

## Reaction sequence 2 (genes listed for only part of it)
Step 1: IMP => Xanthosine 5'-phosphate. Reaction R01130. No gene is listed for this step.
Step 2: Xanthosine 5'-phosphate => GMP. Reaction R01230 or R01231. No gene is listed for this step.
Step 3: GMP <=> GDP. ATP + GMP <=> ADP + GDP (R00332, EC 2.7.4.8). Catalysed by guanylate kinase: EDI_332330.
Step 4: GDP <=> GTP. ATP + GDP <=> ADP + GTP (R00330, EC 2.7.4.6). Catalysed by nucleoside-diphosphate kinase: EDI_309660.

## Reaction sequence 3 (genes listed for only part of it)
Step 1: GMP => Guanosine. Reaction R01227. No gene is listed for this step.
Step 2: Guanosine <=> Guanine. Guanosine + Orthophosphate <=> Guanine + alpha-D-Ribose 1-phosphate (R02147, EC 2.4.2.1). Catalysed by purine-nucleoside phosphorylase: EDI_202830, EDI_172750.
Step 3: Guanine => Xanthine. Guanine + H2O <=> Xanthine + Ammonia (R01676, EC 3.5.4.3). Catalysed by guanine deaminase: EDI_113080.
Step 4: Xanthine => Urate. Reaction R02103 or R02107. No gene is listed for this step.

## Further reactions
AMP => IMP. AMP + H2O <=> IMP + Ammonia (R00181, EC 3.5.4.6). Catalysed by AMP deaminase: EDI_065760.
Adenosine => Inosine. Adenosine + H2O <=> Inosine + Ammonia (R01560, EC 3.5.4.4). Catalysed by adenosine deaminase: EDI_219150, EDI_240590.
Inosine <=> Hypoxanthine. Inosine + Orthophosphate <=> Hypoxanthine + alpha-D-Ribose 1-phosphate (R01863, EC 2.4.2.1). Catalysed by purine-nucleoside phosphorylase: EDI_202830, EDI_172750.
D-Ribose 5-phosphate => 5-Phospho-alpha-D-ribose 1-diphosphate. ATP + D-Ribose 5-phosphate <=> AMP + 5-Phospho-alpha-D-ribose 1-diphosphate (R01049, EC 2.7.6.1). Catalysed by ribose-phosphate pyrophosphokinase: EDI_019120, EDI_061510.
Adenine <=> Deoxyadenosine. Deoxyadenosine + Orthophosphate <=> Adenine + 2-Deoxy-D-ribose 1-phosphate (R02557, EC 2.4.2.1). Catalysed by purine-nucleoside phosphorylase: EDI_202830, EDI_172750.
dAMP <=> dADP. ATP + dAMP <=> ADP + dADP (R01547, EC 2.7.4.3). Catalysed by adenylate kinase: EDI_271660; adenylate kinase: EDI_319260.
dADP <=> dATP. ATP + dADP <=> ADP + dATP (R01137, EC 2.7.4.6). Catalysed by nucleoside-diphosphate kinase: EDI_309660.
dAMP <=> Deoxyadenosine. dAMP + H2O <=> Deoxyadenosine + Orthophosphate (R02088, EC 3.1.3.89). Catalysed by 5'-deoxynucleotidase: EDI_139070.
Deoxyadenosine => Deoxyinosine. Deoxyadenosine + H2O <=> Deoxyinosine + Ammonia (R02556, EC 3.5.4.4). Catalysed by adenosine deaminase: EDI_219150, EDI_240590.
Deoxyinosine <=> Hypoxanthine. Deoxyinosine + Orthophosphate <=> Hypoxanthine + 2-Deoxy-D-ribose 1-phosphate (R02748, EC 2.4.2.1). Catalysed by purine-nucleoside phosphorylase: EDI_202830, EDI_172750.
Adenosine <=> Adenine. Adenosine + Orthophosphate <=> Adenine + alpha-D-Ribose 1-phosphate (R01561, EC 2.4.2.1). Catalysed by purine-nucleoside phosphorylase: EDI_202830, EDI_172750.
Xanthosine <=> Xanthine. Xanthosine + Orthophosphate <=> Xanthine + alpha-D-Ribose 1-phosphate (R02297, EC 2.4.2.1). Catalysed by purine-nucleoside phosphorylase: EDI_202830, EDI_172750.
ATP => 3',5'-Cyclic AMP. ATP <=> 3',5'-Cyclic AMP + Diphosphate (R00089, EC 4.6.1.1). Catalysed by adenylate cyclase: EDI_060390.
GDP => GMP. GDP + H2O <=> GMP + Orthophosphate (R00328, EC 3.6.1.6). Catalysed by soluble calcium-activated nucleotidase 1: EDI_125320, EDI_305410, EDI_058390, EDI_330850.
dGDP <=> dGTP. ATP + dGDP <=> ADP + dGTP (R01857, EC 2.7.4.6). Catalysed by nucleoside-diphosphate kinase: EDI_309660.
dGTP => dGMP. dGTP + H2O <=> dGMP + Diphosphate (R01855, EC 3.6.1.-). Catalysed by XTP/dITP diphosphohydrolase: EDI_078650.
dGMP <=> Deoxyguanosine. dGMP + H2O <=> Deoxyguanosine + Orthophosphate (R01968, EC 3.1.3.89). Catalysed by 5'-deoxynucleotidase: EDI_139070.
dGMP <=> dGDP. ATP + dGMP <=> ADP + dGDP (R02090, EC 2.7.4.8). Catalysed by guanylate kinase: EDI_332330.
dZMP => dZDP. dZMP + ATP <=> dZDP + ADP (R12852, EC 2.7.4.8). Catalysed by guanylate kinase: EDI_332330.
dZDP => dZTP. dZDP + ATP <=> dZTP + ADP (R12853, EC 2.7.4.6). Catalysed by nucleoside-diphosphate kinase: EDI_309660.
Deoxyguanosine <=> Guanine. Deoxyguanosine + Orthophosphate <=> Guanine + 2-Deoxy-D-ribose 1-phosphate (R01969, EC 2.4.2.1). Catalysed by purine-nucleoside phosphorylase: EDI_202830, EDI_172750.
Guanosine 3',5'-bis(diphosphate) <=> GDP. Guanosine 3',5'-bis(diphosphate) + H2O <=> GDP + Diphosphate (R00336, EC 3.1.7.2). Catalysed by guanosine-3',5'-bis(diphosphate) 3'-pyrophosphohydrolase: EDI_170580, EDI_282910.
GTP => 3',5'-Cyclic GMP. GTP <=> 3',5'-Cyclic GMP + Diphosphate (R00434, EC 4.6.1.1). Catalysed by adenylate cyclase: EDI_060390.
IDP <=> ITP. ATP + IDP <=> ADP + ITP (R00722, EC 2.7.4.6). Catalysed by nucleoside-diphosphate kinase: EDI_309660.
ITP => IMP. ITP + H2O <=> IMP + Diphosphate (R00720, EC 3.6.1.66). Catalysed by XTP/dITP diphosphohydrolase: EDI_078650.
IDP => IMP. IDP + H2O <=> IMP + Orthophosphate (R00961, EC 3.6.1.6). Catalysed by soluble calcium-activated nucleotidase 1: EDI_125320, EDI_305410, EDI_058390, EDI_330850.
ADP-ribose => D-Ribose 5-phosphate. ADP-ribose + H2O <=> AMP + D-Ribose 5-phosphate (R01054, EC 3.6.1.13, 3.6.1.-). Catalysed by ADP-ribose diphosphatase: EDI_144780.
alpha-D-Ribose 1-phosphate <=> D-Ribose 5-phosphate (R01057, EC 5.4.2.2). Catalysed by phosphoglucomutase: EDI_320690, EDI_174890.
XTP => Xanthosine 5'-phosphate. XTP + H2O <=> Xanthosine 5'-phosphate + Diphosphate (R02720, EC 3.6.1.66). Catalysed by XTP/dITP diphosphohydrolase: EDI_078650.
dIDP <=> dITP. ATP + dIDP <=> ADP + dITP (R03530, EC 2.7.4.6). Catalysed by nucleoside-diphosphate kinase: EDI_309660.
dITP => 2'-Deoxyinosine 5'-phosphate. dITP + H2O <=> 2'-Deoxyinosine 5'-phosphate + Diphosphate (R03531, EC 3.6.1.66). Catalysed by XTP/dITP diphosphohydrolase: EDI_078650.
Sulfate => Adenylyl sulfate. ATP + Sulfate <=> Diphosphate + Adenylyl sulfate (R00529, EC 2.7.7.4). Catalysed by sulfate adenylyltransferase: EDI_242810, EDI_307220.

The pathway described above: Purine metabolism - Entamoeba dispar
KEGG pathway edi00230
Class: Metabolism > Nucleotide metabolism

## Modules complete in this genome
PRPP biosynthesis, ribose-5P => PRPP (M00005)
